Protoheme biosynthesis in Naematelia encephala

Class: Porphyrin-containing compound metabolism. Proteins placed by automatic annotation (unreviewed entries).

Sub-pathway: protoheme from protoporphyrin-IX
Step 1 of 1: protoporphyrin ferrochelatase (EC 4.98.1.1). Genes: BCR39DRAFT_533735 (A0A1Y2B3V4)
  heme b + 2 H(+) = protoporphyrin IX + Fe(2+) [RHEA:22584]
